One subsystem of AGORA2 Clostridioides mangenotii LM2, a genome-scale metabolic model of Clostridioides mangenotii LM2, version 2.01: 4 reactions and 6 genes.

- Formate + Nicotinamide adenine dinucleotide → Carbon dioxide + Nicotinamide adenine dinucleotide - reduced in the cytosol. Formate Dehydrogenase (EC 1.2.1.2), encoded by P160_RS0112930.
- glyoxylate + Water + Nicotinamide adenine dinucleotide → 2 proton + Nicotinamide adenine dinucleotide - reduced + oxalate(2-) in the cytosol. Glyoxylate Oxidase, encoded by P160_RS0105340 or P160_RS0106665.
- 2-phosphonatoglycolate(3-) + Water → glycolate + hydrogenphosphate in the cytosol. Phosphoglycolate Phosphatase (EC 3.1.3.18), encoded by P160_RS0114620.
- L-tartrate → Water + Oxaloacetate in the cytosol. L(+)-tartrate dehydratase (EC 4.2.1.32), encoded by P160_RS0111200 or P160_RS0111205.

Genes: P160_RS0112930, P160_RS0105340, P160_RS0106665, P160_RS0114620, P160_RS0111200, P160_RS0111205

Subsystem: Glyoxylate and dicarboxylate metabolism